A KEGG organism pathway
Organism: Mycolicibacter heraklionensis (Prokaryotes > Bacteria > Actinomycetota > Mycolicibacter)
Genes are placed on KEGG's reference pathway by orthology. The organism may not use every step.

[Reaction sequence 1]
1) Propanoyl-CoA => (S)-Methylmalonyl-CoA. ATP + Propanoyl-CoA + HCO3- <=> ADP + Orthophosphate + (S)-Methylmalonyl-CoA (R01859, EC 6.4.1.3). Catalysed by acetyl-CoA/propionyl-CoA/long-chain acyl-CoA carboxylase, biotin carboxylase, biotin carboxyl carrier protein: K3U94_17205; acetyl-CoA/propionyl-CoA carboxylase carboxyl transferase subunit: K3U94_09070; propionyl-CoA/long-chain acyl-CoA carboxylase carboxyl transferase subunit: K3U94_17180; acyl-CoA carboxylase epsilon subunit: K3U94_17185.
2) (S)-Methylmalonyl-CoA <=> (R)-Methylmalonyl-CoA. (R)-Methylmalonyl-CoA <=> (S)-Methylmalonyl-CoA (R02765, EC 5.1.99.1). Catalysed by methylmalonyl-CoA/ethylmalonyl-CoA epimerase: mce (K3U94_07405).
3) (R)-Methylmalonyl-CoA <=> Succinyl-CoA (R00833, EC 5.4.99.2). Catalysed by methylmalonyl-CoA mutase: scpA (K3U94_12485), mutA (K3U94_12490); methylmalonyl-CoA mutase, N-terminal domain: K3U94_03960; methylmalonyl-CoA mutase, C-terminal domain: K3U94_03965.

[Further reactions]
Propanoyl-CoA <=> Propenoyl-CoA. Propanoyl-CoA + Oxygen <=> Propenoyl-CoA + Hydrogen peroxide (R12356, EC 1.3.3.6). Catalysed by acyl-CoA oxidase: K3U94_08680.
Propenoyl-CoA <=> 3-Hydroxypropionyl-CoA. 3-Hydroxypropionyl-CoA <=> Propenoyl-CoA + H2O (R03045, EC 4.2.1.17). Catalysed by enoyl-CoA hydratase: K3U94_05700, K3U94_07765, K3U94_12610, K3U94_15845; 3-hydroxyacyl-CoA dehydrogenase / enoyl-CoA hydratase / 3-hydroxybutyryl-CoA epimerase: K3U94_04235.
3-Oxopropanoate => Acetyl-CoA. 3-Oxopropanoate + CoA + NAD+ <=> Acetyl-CoA + CO2 + NADH + H+ (R00705, EC 1.2.1.18, 1.2.1.27). Catalysed by malonate-semialdehyde dehydrogenase (acetylating) / methylmalonate-semialdehyde dehydrogenase: K3U94_18705.
3-Oxopropanoate => Acetyl-CoA. 3-Oxopropanoate + CoA + NADP+ <=> Acetyl-CoA + CO2 + NADPH + H+ (R00706, EC 1.2.1.18). Catalysed by malonate-semialdehyde dehydrogenase (acetylating) / methylmalonate-semialdehyde dehydrogenase: K3U94_18705.
2-Methylcitrate => (Z)-But-2-ene-1,2,3-tricarboxylate. 2-Methylcitrate <=> (Z)-But-2-ene-1,2,3-tricarboxylate + H2O (R04424, EC 4.2.1.79). Catalysed by 2-methylcitrate dehydratase: K3U94_06125.
(2S,3R)-3-Hydroxybutane-1,2,3-tricarboxylate <=> Succinate. (2S,3R)-3-Hydroxybutane-1,2,3-tricarboxylate <=> Pyruvate + Succinate (R00409, EC 4.1.3.30). Catalysed by methylisocitrate lyase: prpB (K3U94_06130).
Propanoyl-CoA <=> Propionyladenylate. Propionyladenylate + CoA <=> AMP + Propanoyl-CoA (R00926, EC 6.2.1.1). Catalysed by acetyl-CoA synthetase: acs (K3U94_21570), acsA (K3U94_12950).
Propionyladenylate <=> Propanoate. ATP + Propanoate <=> Diphosphate + Propionyladenylate (R01354, EC 6.2.1.1). Catalysed by acetyl-CoA synthetase: acs, acsA.
Propanoyl phosphate <=> Propanoyl-CoA. Propanoyl-CoA + Orthophosphate <=> Propanoyl phosphate + CoA (R00921, EC 2.3.1.8). Catalysed by phosphate acetyltransferase: pta (K3U94_17130).
Thiamin diphosphate + 2-Oxobutanoate => 2-(alpha-Hydroxypropyl)thiamine diphosphate. 2-Oxobutanoate + Thiamin diphosphate <=> 2-(alpha-Hydroxypropyl)thiamine diphosphate + CO2 (R10996, EC 1.2.4.4). Catalysed by 2-oxoisovalerate dehydrogenase E1 component subunit alpha: pdhA (K3U94_07750); 2-oxoisovalerate dehydrogenase E1 component subunit beta: K3U94_07755.
2-(alpha-Hydroxypropyl)thiamine diphosphate + Enzyme N6-(lipoyl)lysine <=> Enzyme N6-(S-propyldihydrolipoyl)lysine + Thiamin diphosphate (R10997, EC 1.2.4.4). Catalysed by 2-oxoisovalerate dehydrogenase E1 component subunit alpha: pdhA; 2-oxoisovalerate dehydrogenase E1 component subunit beta: K3U94_07755.
Enzyme N6-(S-propyldihydrolipoyl)lysine => Enzyme N6-(dihydrolipoyl)lysine + Propanoyl-CoA. Propanoyl-CoA + Enzyme N6-(dihydrolipoyl)lysine <=> CoA + Enzyme N6-(S-propyldihydrolipoyl)lysine (R10998, EC 2.3.1.168). Catalysed by 2-oxoisovalerate dehydrogenase E2 component (dihydrolipoyl transacylase): K3U94_07760.
Enzyme N6-(dihydrolipoyl)lysine => Enzyme N6-(lipoyl)lysine. Enzyme N6-(dihydrolipoyl)lysine + NAD+ <=> Enzyme N6-(lipoyl)lysine + NADH + H+ (R07618, EC 1.8.1.4). Catalysed by dihydrolipoyl dehydrogenase: K3U94_00590, lpdA (K3U94_02620).
Propanoate <=> Propanoyl phosphate. ATP + Propanoate <=> ADP + Propanoyl phosphate (R01353, EC 2.7.2.1). Catalysed by acetate kinase: K3U94_17125.
beta-Alanine <=> 3-Oxopropanoate. beta-Alanine + 2-Oxoglutarate <=> 3-Oxopropanoate + L-Glutamate (R00908, EC 2.6.1.19). Catalysed by 4-aminobutyrate aminotransferase / (S)-3-amino-2-methylpropionate transaminase / 5-aminovalerate transaminase: gabT (K3U94_13410).
Acetyl-CoA => Malonyl-CoA. ATP + Acetyl-CoA + HCO3- <=> ADP + Orthophosphate + Malonyl-CoA (R00742, EC 6.4.1.2). Catalysed by acetyl-CoA carboxylase biotin carboxyl carrier protein: K3U94_16715; acetyl-CoA/propionyl-CoA/long-chain acyl-CoA carboxylase, biotin carboxylase, biotin carboxyl carrier protein: K3U94_17205; acetyl-CoA/propionyl-CoA carboxylase carboxyl transferase subunit: K3U94_09070.
(S)-Methylmalonate semialdehyde => Propanoyl-CoA. (S)-Methylmalonate semialdehyde + CoA + NAD+ <=> Propanoyl-CoA + CO2 + NADH + H+ (R00935, EC 1.2.1.27). Catalysed by malonate-semialdehyde dehydrogenase (acetylating) / methylmalonate-semialdehyde dehydrogenase: K3U94_18705.
Succinate <=> Succinyl-CoA. ATP + Succinate + CoA <=> ADP + Orthophosphate + Succinyl-CoA (R00405, EC 6.2.1.5). Catalysed by succinyl-CoA synthetase alpha subunit: sucD (K3U94_04905); succinyl-CoA synthetase beta subunit: sucC (K3U94_04900).

This pathway is Propanoate metabolism - Mycolicibacter heraklionensis.
KEGG pathway mher00640
Class: Metabolism > Carbohydrate metabolism

[Modules complete in this genome]
Propanoyl-CoA metabolism, propanoyl-CoA => succinyl-CoA (M00741)
Methylcitrate cycle (M00982)
